5-aminoimidazole ribonucleotide biosynthesis I

Organism: Zea mays Tzi8
Source: MaizeGDB_E2P2_Tzi8 E2P2 pathway table (computationally predicted pathway/genome database)

Reaction steps:
1. 5-phospho-α-D-ribose 1-diphosphate + L-glutamine + H2O => 5-phospho-β-D-ribosylamine + diphosphate + L-glutamate (EC 2.4.2.14; PRPPAMIDOTRANS-RXN)
   enzyme: amidophosphoribosyltransferase, encoded by Zm00042ab150860, Zm00042ab301870, Zm00042ab302710, Zm00042ab364770
2. 5-phospho-β-D-ribosylamine + ATP + glycine => H+ + ADP + phosphate + N1-(5-phospho-β-D-ribosyl)glycinamide (EC 6.3.4.13; GLYRIBONUCSYN-RXN)
   enzyme: phosphoribosylamine--glycine ligase, encoded by Zm00042ab307660, Zm00042ab358130
3. an N10-formyltetrahydrofolate + N1-(5-phospho-β-D-ribosyl)glycinamide => a tetrahydrofolate + N2-formyl-N1-(5-phospho-β-D-ribosyl)glycinamide + H+ (EC 2.1.2.2; GART-RXN)
   enzyme: phosphoribosylglycinamide formyltransferase 1, encoded by Zm00042ab083710
4. ATP + N2-formyl-N1-(5-phospho-β-D-ribosyl)glycinamide + L-glutamine + H2O => H+ + L-glutamate + ADP + phosphate + 2-(formamido)-N1-(5-phospho-β-D-ribosyl)acetamidine (EC 6.3.5.3; FGAMSYN-RXN)
   enzyme: phosphoribosylformylglycinamidine synthase, encoded by Zm00042ab056700, Zm00042ab069250
5. ATP + 2-(formamido)-N1-(5-phospho-β-D-ribosyl)acetamidine => H+ + ADP + phosphate + 5-amino-1-(5-phospho-β-D-ribosyl)imidazole (EC 6.3.3.1; AIRS-RXN)
   enzyme: phosphoribosylformylglycinamidine cyclo-ligase, encoded by Zm00042ab118350, Zm00042ab244760, Zm00042ab297460, Zm00042ab366440

Genes (13): Zm00042ab150860, Zm00042ab301870, Zm00042ab302710, Zm00042ab364770, Zm00042ab307660, Zm00042ab358130, Zm00042ab083710, Zm00042ab056700, Zm00042ab069250, Zm00042ab118350, Zm00042ab244760, Zm00042ab297460, Zm00042ab366440

Identifier: PWY-6121
Pathway class: 5-Aminoimidazole Ribonucleotide Biosynthesis
Linked pathways: glycine -> glycine biosynthesis I; 5-amino-1-(5-phospho-β-D-ribosyl)imidazole -> inosine-5'-phosphate biosynthesis I
Evidence in the reference record: experimental

Summary (from the reference record of this pathway):
5-amino-1-(5-phospho-β-D-ribosyl)imidazole (AIR) is a key intermediate in the biosynthesis of purine nocleotides and thiamine. It is synthesized from 5-phospho-α-D-ribose 1-diphosphate (PRPP) in 5 steps, catalyzed by the enzymes amidophosphoribosyl transferase, phosphoribosylamine-glycine ligase, phosphoribosylglycinamide formyltransferase, phosphoribosylformylglycinamide synthetase and phosphoribosylformylglycinamide cyclo-ligase. The pathway is highly conserved among organisms, but its regulation and the organization of the genes encoding the enzymes vary. Regulation of the pathway has been well studied in microbes such as Escherichia coli, Bacillus subtilis and Saccharomyces cerevisiae, but little is known about its regulation in higher eukaryotes [PMID 8938402]. Some organisms, such as the mycoplasmas, do not biosynthesize purine and pyrimidine bases de novo and must rely on salvage pathways [PMID 11737647].
